Folate biosynthesis in Photobacterium phosphoreum
Subsystem of Photobacterium_phosphoreum_S22_bc18_testmultiplegenomes (TheMEMOLab/SalmonMicrobialGenomeAtlas_SMGA), a genome-scale metabolic model of Photobacterium phosphoreum. It holds 14 reactions and 14 genes.
The model file names no subsystems; reactions are grouped by the subsystem or pathway that their identifiers have in BiGG, VMH, KEGG or MetaCyc, so a group may be only a fragment of its pathway.

1. GTP 8 9 hydrolase, EC 3.5.4.16
   H2O + GTP -> Formamidopyrimidine nucleoside triphosphate  (cytosol)
   Genes: Photobacterium_phosphoreum_S22_bc18__testmultiplegenomes.RAST.CDS.954

2. formamidopyrimidine nucleoside triphosphate amidohydrolase, EC 3.5.4.16
   H2O + Formamidopyrimidine nucleoside triphosphate <-> H+ + Formate + 2,5-Diaminopyrimidine nucleoside triphosphate  (cytosol)
   Genes: Photobacterium_phosphoreum_S22_bc18__testmultiplegenomes.RAST.CDS.954

3. 2 5 Diaminopyrimidine nucleoside triphosphate mutase, EC 3.5.4.16
   2,5-Diaminopyrimidine nucleoside triphosphate <-> 2,5-Diamino-6-(5-triphosphoryl-3,4-trihydroxy-2-oxopentyl)- amino-4-oxopyrimidine  (cytosol)
   Genes: Photobacterium_phosphoreum_S22_bc18__testmultiplegenomes.RAST.CDS.954

4. 2 Amino 4 hydroxy 6 erythro 1 2 3 trihydroxypropyl dihydropteridine triphosphate hydrolase, EC 3.5.4.16
   2,5-Diamino-6-(5-triphosphoryl-3,4-trihydroxy-2-oxopentyl)- amino-4-oxopyrimidine -> H2O + 2-Amino-4-hydroxy-6-(erythro-1,2,3-trihydroxypropyl)dihydropteridine triphosphate  (cytosol)
   Genes: Photobacterium_phosphoreum_S22_bc18__testmultiplegenomes.RAST.CDS.438 or Photobacterium_phosphoreum_S22_bc18__testmultiplegenomes.RAST.CDS.954

5. 2 Amino 4 hydroxy 6 erythro 1 2 3 trihydroxypropyl dihydropteridine triphosphate phosphohydrolase alkaline optimum, EC 3.1.3.1
   3 H2O + 2-Amino-4-hydroxy-6-(erythro-1,2,3-trihydroxypropyl)dihydropteridine triphosphate -> 3 H+ + 3 Phosphate + Dihydroneopterin  (cytosol)
   Genes: Photobacterium_phosphoreum_S22_bc18__testmultiplegenomes.RAST.CDS.768

6. 2 amino 4 hydroxy 6 D erythro 1 2 3 trihydroxypropyl 7 8 dihydropteridine glycolaldehyde lyase, EC 4.1.2.25
   Dihydroneopterin <-> 6-hydroxymethyl dihydropterin + Glycolaldehyde  (cytosol)
   Genes: Photobacterium_phosphoreum_S22_bc18__testmultiplegenomes.RAST.CDS.2957

7. 2 amino 4 hydroxy 6 hydroxymethyl 7 8 dihydropteridine 4 aminobenzoate 2 amino 4 hydroxydihydropteridine 6 methenyltransferase, EC 2.5.1.15
   4-Aminobenzoate + 6-hydroxymethyl dihydropterin <-> H2O + Dihydropteroate  (cytosol)
   Genes: Photobacterium_phosphoreum_S22_bc18__testmultiplegenomes.RAST.CDS.56 or (Photobacterium_phosphoreum_S22_bc18__testmultiplegenomes.RAST.CDS.2958 or Photobacterium_phosphoreum_S22_bc18__testmultiplegenomes.RAST.CDS.2184 or Photobacterium_phosphoreum_S22_bc18__testmultiplegenomes.RAST.CDS.1158)

8. 7 8 dihydropteroate L glutamate ligase ADP forming, EC 6.3.2.12, 6.3.2.17
   ATP + L-Glutamate + Dihydropteroate -> H+ + ADP + Phosphate + 7,8-Dihydrofolate  (cytosol)
   Genes: Photobacterium_phosphoreum_S22_bc18__testmultiplegenomes.RAST.CDS.1791 and Photobacterium_phosphoreum_S22_bc18__testmultiplegenomes.RAST.CDS.1791

9. ATP 2 amino 4 hydroxy 6 hydroxymethyl 7 8 dihydropteridine 6 pyrophosphotransferase, EC 2.7.6.3
   ATP + 6-hydroxymethyl dihydropterin -> H+ + AMP + 6-hydroxymethyl-dihydropterin pyrophosphate  (cytosol)
   Genes: Photobacterium_phosphoreum_S22_bc18__testmultiplegenomes.RAST.CDS.1158 or Photobacterium_phosphoreum_S22_bc18__testmultiplegenomes.RAST.CDS.2184 or Photobacterium_phosphoreum_S22_bc18__testmultiplegenomes.RAST.CDS.2958

10. 2 amino 4 hydroxy 6 hydroxymethyl 7 8 dihydropteridine diphosphate 4 aminobenzoate 2 amino 4 hydroxydihydropteridine 6 methenyltransferase, EC 2.5.1.15
   4-Aminobenzoate + 6-hydroxymethyl-dihydropterin pyrophosphate -> H+ + Diphosphate + Dihydropteroate  (cytosol)
   Genes: Photobacterium_phosphoreum_S22_bc18__testmultiplegenomes.RAST.CDS.56 or (Photobacterium_phosphoreum_S22_bc18__testmultiplegenomes.RAST.CDS.2958 or Photobacterium_phosphoreum_S22_bc18__testmultiplegenomes.RAST.CDS.2184 or Photobacterium_phosphoreum_S22_bc18__testmultiplegenomes.RAST.CDS.1158)

11. chorismate L glutamine aminotransferase, EC 2.6.1.85
   L-Glutamine + Chorismate <-> L-Glutamate + 4-amino-4-deoxychorismate  (cytosol)
   Genes: Photobacterium_phosphoreum_S22_bc18__testmultiplegenomes.RAST.CDS.2363 or Photobacterium_phosphoreum_S22_bc18__testmultiplegenomes.RAST.CDS.627

12. 4 amino 4 deoxychorismate pyruvate lyase, EC 4.1.3.38
   4-amino-4-deoxychorismate -> H+ + Pyruvate + 4-Aminobenzoate  (cytosol)
   Genes: Photobacterium_phosphoreum_S22_bc18__testmultiplegenomes.RAST.CDS.1607

13. 5 6 7 8 tetrahydrobiopterin NAD plus oxidoreductase, EC 1.5.1.34, 1.6.99.7
   H+ + NADH + 6,7-Dihydrobiopterin <-> NAD+ + Tetrahydrobiopterin  (cytosol)
   Genes: Photobacterium_phosphoreum_S22_bc18__testmultiplegenomes.RAST.CDS.3855 or Photobacterium_phosphoreum_S22_bc18__testmultiplegenomes.RAST.CDS.3546

14. 5 6 7 8 tetrahydrobiopterin NADP plus oxidoreductase, EC 1.5.1.34
   H+ + NADPH + 6,7-Dihydrobiopterin <-> NADP+ + Tetrahydrobiopterin  (cytosol)
   Genes: Photobacterium_phosphoreum_S22_bc18__testmultiplegenomes.RAST.CDS.3546 or Photobacterium_phosphoreum_S22_bc18__testmultiplegenomes.RAST.CDS.3855

Genes: Photobacterium_phosphoreum_S22_bc18__testmultiplegenomes.RAST.CDS.954, Photobacterium_phosphoreum_S22_bc18__testmultiplegenomes.RAST.CDS.2363, Photobacterium_phosphoreum_S22_bc18__testmultiplegenomes.RAST.CDS.627, Photobacterium_phosphoreum_S22_bc18__testmultiplegenomes.RAST.CDS.3855, Photobacterium_phosphoreum_S22_bc18__testmultiplegenomes.RAST.CDS.3546, Photobacterium_phosphoreum_S22_bc18__testmultiplegenomes.RAST.CDS.1791, Photobacterium_phosphoreum_S22_bc18__testmultiplegenomes.RAST.CDS.56, Photobacterium_phosphoreum_S22_bc18__testmultiplegenomes.RAST.CDS.2958, Photobacterium_phosphoreum_S22_bc18__testmultiplegenomes.RAST.CDS.2184, Photobacterium_phosphoreum_S22_bc18__testmultiplegenomes.RAST.CDS.1158, Photobacterium_phosphoreum_S22_bc18__testmultiplegenomes.RAST.CDS.2957, Photobacterium_phosphoreum_S22_bc18__testmultiplegenomes.RAST.CDS.768, Photobacterium_phosphoreum_S22_bc18__testmultiplegenomes.RAST.CDS.438, Photobacterium_phosphoreum_S22_bc18__testmultiplegenomes.RAST.CDS.1607